A KEGG organism pathway
Organism: Methanocaldococcus vulcanius (Prokaryotes > Archaea > Methanobacteriota > Methanocaldococcus)
Derived from the reference map by orthology, which does not show that the pathway is active here.

Reactions:
- 2-Oxoadipate => Glutaryl-CoA. 2-Oxoadipate + CoA + NAD+ <=> Glutaryl-CoA + CO2 + NADH + H+ (R01933, EC 1.2.1.-). Catalysed by dihydrolipoyl dehydrogenase: Metvu_1312.
- Acetoacetyl-CoA => Acetyl-CoA. 2 Acetyl-CoA <=> CoA + Acetoacetyl-CoA (R00238, EC 2.3.1.9). Catalysed by acetyl-CoA C-acetyltransferase: Metvu_0550.

This pathway is Tryptophan metabolism - Methanocaldococcus vulcanius.
KEGG pathway mvu00380
Class: Metabolism > Amino acid metabolism
